Histidine metabolism - Vibrio anguillarum NB10
KEGG pathway vau00340
Organism: Vibrio anguillarum NB10 (Prokaryotes > Bacteria > other Gammaproteobacteria > Vibrio)
The steps and any description are KEGG's general ones. This genome's genes are matched to them by orthology.
Class: Metabolism > Amino acid metabolism

## Histidine biosynthesis, PRPP => histidine (module M00026, complete in this genome)
1. 5-Phospho-alpha-D-ribose 1-diphosphate <=> 1-(5-Phospho-D-ribosyl)-ATP. 1-(5-Phospho-D-ribosyl)-ATP + Diphosphate <=> ATP + 5-Phospho-alpha-D-ribose 1-diphosphate (R01071, EC 2.4.2.17). Catalysed by ATP phosphoribosyltransferase: hisG (VANGNB10_cI1067).
2. 1-(5-Phospho-D-ribosyl)-ATP => Phosphoribosyl-AMP. 1-(5-Phospho-D-ribosyl)-ATP + H2O <=> Phosphoribosyl-AMP + Diphosphate (R04035, EC 3.6.1.31). Catalysed by phosphoribosyl-AMP cyclohydrolase / phosphoribosyl-ATP pyrophosphohydrolase: hisI (VANGNB10_cI1074).
3. Phosphoribosyl-AMP => 5-(5-Phospho-D-ribosylaminoformimino)-1-(5-phosphoribosyl)-imidazole-4-carboxamide. Phosphoribosyl-AMP + H2O <=> 5-(5-Phospho-D-ribosylaminoformimino)-1-(5-phosphoribosyl)-imidazole-4-carboxamide (R04037, EC 3.5.4.19). Catalysed by phosphoribosyl-AMP cyclohydrolase / phosphoribosyl-ATP pyrophosphohydrolase: hisI.
4. 5-(5-Phospho-D-ribosylaminoformimino)-1-(5-phosphoribosyl)-imidazole-4-carboxamide <=> N-(5'-Phospho-D-1'-ribulosylformimino)-5-amino-1-(5''-phospho-D-ribosyl)-4-imidazolecarboxamide (R04640, EC 5.3.1.16). Catalysed by phosphoribosylformimino-5-aminoimidazole carboxamide ribotide isomerase: hisA (VANGNB10_cI1072).
5. N-(5'-Phospho-D-1'-ribulosylformimino)-5-amino-1-(5''-phospho-D-ribosyl)-4-imidazolecarboxamide => D-erythro-1-(Imidazol-4-yl)glycerol 3-phosphate. N-(5'-Phospho-D-1'-ribulosylformimino)-5-amino-1-(5''-phospho-D-ribosyl)-4-imidazolecarboxamide + L-Glutamine <=> D-erythro-1-(Imidazol-4-yl)glycerol 3-phosphate + 1-(5'-Phosphoribosyl)-5-amino-4-imidazolecarboxamide + L-Glutamate (R04558, EC 4.3.2.10). Catalysed by imidazole glycerol-phosphate synthase subunit HisF: hisF (VANGNB10_cI1073); imidazole glycerol-phosphate synthase subunit HisH: hisH (VANGNB10_cI1071).
6. D-erythro-1-(Imidazol-4-yl)glycerol 3-phosphate => 3-(Imidazol-4-yl)-2-oxopropyl phosphate. D-erythro-1-(Imidazol-4-yl)glycerol 3-phosphate <=> 3-(Imidazol-4-yl)-2-oxopropyl phosphate + H2O (R03457, EC 4.2.1.19). Catalysed by imidazoleglycerol-phosphate dehydratase / histidinol-phosphatase: hisB (VANGNB10_cI1070).
7. 3-(Imidazol-4-yl)-2-oxopropyl phosphate <=> L-Histidinol phosphate. L-Histidinol phosphate + 2-Oxoglutarate <=> 3-(Imidazol-4-yl)-2-oxopropyl phosphate + L-Glutamate (R03243, EC 2.6.1.9). Catalysed by histidinol-phosphate aminotransferase: hisC (VANGNB10_cI1069).
8. L-Histidinol phosphate => L-Histidinol. L-Histidinol phosphate + H2O <=> L-Histidinol + Orthophosphate (R03013, EC 3.1.3.15). Catalysed by imidazoleglycerol-phosphate dehydratase / histidinol-phosphatase: hisB.
9. L-Histidinol => L-Histidinal. L-Histidinol + NAD+ <=> L-Histidinal + NADH + H+ (R03012, EC 1.1.1.23). Catalysed by histidinol dehydrogenase: hisD (VANGNB10_cI1068).
10. L-Histidinal => L-Histidine. L-Histidinal + H2O + NAD+ <=> L-Histidine + NADH + H+ (R01163, EC 1.1.1.23). Catalysed by histidinol dehydrogenase: hisD.

## Histidine degradation, histidine => N-formiminoglutamate => glutamate (module M00045, complete in this genome)
1. L-Histidine => Urocanate. L-Histidine <=> Urocanate + Ammonia (R01168, EC 4.3.1.3). Catalysed by histidine ammonia-lyase: VANGNB10_cI1760, hutH (VANGNB10_cI1565).
2. Urocanate => 4-Imidazolone-5-propanoate. 4-Imidazolone-5-propanoate <=> Urocanate + H2O (R02914, EC 4.2.1.49). Catalysed by urocanate hydratase: hutU (VANGNB10_cI1564).
3. 4-Imidazolone-5-propanoate => N-Formimino-L-glutamate. 4-Imidazolone-5-propanoate + H2O <=> N-Formimino-L-glutamate (R02288, EC 3.5.2.7). Catalysed by imidazolonepropionase: hutI (VANGNB10_cI1562).
4. N-Formimino-L-glutamate => N-Formyl-L-glutamate. Reaction R02286. No gene is listed for this step.
5. N-Formyl-L-glutamate => L-Glutamate. Reaction R00525. No gene is listed for this step.
Alternative to steps 4-5: N-Formimino-L-glutamate => L-Glutamate. N-Formimino-L-glutamate + H2O <=> L-Glutamate + Formamide (R02285, EC 3.5.3.8). Catalysed by formiminoglutamase: hutG (VANGNB10_cI1563).

## Further reactions
L-Histidine => Histamine. L-Histidine <=> Histamine + CO2 (R01167, EC 4.1.1.22). Catalysed by histidine decarboxylase: angH (VANGNB10_67p044).

## Compounds on the reference map, across all species
L-Glutamate; 2-Oxoglutarate; L-Aspartate; 5-Phospho-alpha-D-ribose 1-diphosphate; L-Histidine; Carnosine; Histamine; N-Formimino-L-glutamate; Urocanate; L-Histidinol; N-Formyl-L-aspartate; N-Formyl-L-glutamate; L-Histidinol phosphate; N(pi)-Methyl-L-histidine; beta-Alanyl-N(pi)-methyl-L-histidine; 3-(Imidazol-4-yl)-2-oxopropyl phosphate; L-Histidinal; 1-(5-Phospho-D-ribosyl)-ATP; Phosphoribosyl-AMP; Imidazole-4-acetate; Imidazol-5-yl-pyruvate; N-Formimino-L-aspartate; 4-Imidazolone-5-propanoate; 1-(5-Phosphoribosyl)imidazole-4-acetate; D-erythro-1-(Imidazol-4-yl)glycerol 3-phosphate; 1-(5'-Phosphoribosyl)-5-amino-4-imidazolecarboxamide; 5-(5-Phospho-D-ribosylaminoformimino)-1-(5-phosphoribosyl)-imidazole-4-carboxamide; N-(5'-Phospho-D-1'-ribulosylformimino)-5-amino-1-(5''-phospho-D-ribosyl)-4-imidazolecarboxamide; N-Methylhistamine; Imidazole-4-acetaldehyde; (1-Ribosylimidazole)-4-acetate; 4-Imidazolone-5-acetate; 4-(beta-Acetylaminoethyl)imidazole; Hydantoin-5-propionate; Imidazole lactate; Ergothioneine; Thiourocanic acid; 4-Oxoglutaramate; Hercynine; Methylimidazole acetaldehyde; Methylimidazoleacetic acid; N-Carbamyl-L-glutamate; Isoglutamine; Formylisoglutamine; Dihydrourocanate; S-(Hercyn-2-yl)-L-cysteine S-oxide; gamma-L-Glutamyl-S-(hercyn-2-yl)-L-cysteine S-oxide

## Modules complete in this genome
Histidine biosynthesis, PRPP => histidine (M00026)
Histidine degradation, histidine => N-formiminoglutamate => glutamate (M00045)

## Related pathways
Pentose phosphate pathway; Purine metabolism; Alanine, aspartate and glutamate metabolism
